Organism: Ovis aries

Ligands in cell-cell communication lists:
CD52: listed by ConnectomeDB2025; inferred from the human pair; PMID 23685786, 29997173
ENSOARG00020011839: listed by ConnectomeDB2025; inferred from the human pair; PMID 31367043, 19264983
LGALS3BP: listed by ConnectomeDB2025; inferred from the human pair; PMID 25320078
NCAM1: listed by ConnectomeDB2025; inferred from the human pair; PMID 20203208

Receptor: ENSOARG00020009968